Methylglyoxal degradation in Meinhardsimonia xiamenensis

Class: Secondary metabolite metabolism. Proteins placed by automatic annotation (unreviewed entries).

Sub-pathway: (R)-lactate from methylglyoxal
Step 2 of 2: hydroxyacylglutathione hydrolase (EC 3.1.2.6). Genes: gloB (SAMN05216257_101461, A0A1G8YTY3)
  an S-(2-hydroxyacyl)glutathione + H2O = a 2-hydroxy carboxylate + glutathione + H(+) [RHEA:21864]
